Ergosterol biosynthesis in Rhodotorula graminis WP1

Class: Steroid metabolism. Proteins placed by automatic annotation (unreviewed entries).

Other members. Genes: RHOBADRAFT_31564 (A0A194S596)
